Organism: Hydra vulgaris. Proteins placed by automatic annotation (unreviewed entries).

Sub-pathway: FMN from riboflavin (ATP route)
Step 1 of 1: riboflavin kinase (EC 2.7.1.26). Genes: RFK (T2M7L1)
  riboflavin + ATP = FMN + ADP + H(+) [RHEA:14357]

Pathway: FMN biosynthesis (cofactor biosynthesis) in Hydra vulgaris.
